EMBL GEMs Luteimonas tolerans UM1: Pentose phosphate pathway
Organism: Luteimonas tolerans UM1
10 reactions and 8 genes.
The model file names no subsystems; reactions are grouped by the subsystem or pathway that their identifiers have in BiGG, VMH, KEGG or MetaCyc, so a group may be only a fragment of its pathway.

reaction | equation | compartment | EC | gene rule | PMID
Glucose 6-phosphate dehydrogenase | D-Glucose 6-phosphate + NADP+ ⇌ 6-phospho-D-glucono-1,5-lactone + H+ + NADPH | cytosol | 1.1.1.49 | WP_076587618.1 | -
6-phosphogluconolactonase | 6-phospho-D-glucono-1,5-lactone + H2O → 6-Phospho-D-gluconate + H+ | cytosol | 3.1.1.31 | WP_083688457.1 | -
6-phosphogluconate dehydratase | 6-Phospho-D-gluconate → 2-Dehydro-3-deoxy-D-gluconate 6-phosphate + H2O | cytosol | 4.2.1.12 | WP_076587615.1 | -
2-dehydro-3-deoxy-phosphogluconate aldolase | 2-Dehydro-3-deoxy-D-gluconate 6-phosphate → Glyceraldehyde 3-phosphate + Pyruvate | cytosol | 4.1.2.55 | WP_076587614.1 | -
Transketolase | Alpha-D-Ribose 5-phosphate + D-Xylulose 5-phosphate ⇌ Glyceraldehyde 3-phosphate + Sedoheptulose 7-phosphate | cytosol | 2.2.1.1 | WP_076587046.1 | -
Transketolase | D-Erythrose 4-phosphate + D-Xylulose 5-phosphate ⇌ D-Fructose 6-phosphate + Glyceraldehyde 3-phosphate | cytosol | 2.2.1.1 | WP_076587046.1 | -
Glucose 6 phosphate isomerase | D-Glucose 6-phosphate ⇌ Beta D glucose 6 phosphate | cytosol | 5.3.1.9 | WP_076587490.1 | -
Beta-D-Glucose-6-phosphate NADP+ 1-oxoreductase | NADP+ + Beta D glucose 6 phosphate → 6-phospho-D-glucono-1,5-lactone + H+ + NADPH | cytosol | 1.1.1.49 | WP_076587618.1 | -
Ribose-5-phosphate isomerase | Alpha-D-Ribose 5-phosphate ⇌ D-Ribulose 5-phosphate | cytosol | 5.3.1.6 | WP_076587105.1 | -
Ribulose 5-phosphate 3-epimerase | D-Ribulose 5-phosphate ⇌ D-Xylulose 5-phosphate | cytosol | 5.1.3.1 | WP_076584543.1 | -